Polypeptide chain elongation in Leucobacter insecticola

Class: Protein biosynthesis. Proteins placed by automatic annotation (unreviewed entries).

Other members. Genes: efp (G7067_09630, A0A6G8FJQ6)
